RNA processing > RNA homeostasis > secretory ribonuclease activities
Glycine max, MapMan bin assignment (MapMan store resource 533)

Identifier: 16.4.8
Parent bin: RNA processing > RNA homeostasis
Child terms with annotated genes: RNA processing > RNA homeostasis > secretory ribonuclease activities > T2-type RNase (RNS) (16)

RNA processing > RNA homeostasis > secretory ribonuclease activities > T2-type RNase (RNS) (16):
LOC100527255 LOC100527374 glyma.03g194500 LOC100815855 glyma.20g041900 glyma.18g084100 LOC100819054 LOC100777706 LOC100778239 LOC100817818 glyma.16g028200 glyma.12g115100 LOC100305644 LOC100782011 LOC100815624 LOC100306447
